# Nitrogen metabolism - Melaminivora jejuensis
KEGG pathway mje00910
Organism: Melaminivora jejuensis (Prokaryotes > Bacteria > Betaproteobacteria > Melaminivora)
Projected from a reference pathway through KEGG orthologs, so not all of it need apply to this organism.
Class: Metabolism > Energy metabolism

The biological process of the nitrogen cycle is a complex interplay among different microorganisms catalyzing different reactions, where nitrogen is found in various oxidation states ranging from +5 in nitrate to -3 in ammonia. The core nitrogen cycle involves four reduction pathways and two oxidation pathways. Nitrogen fixation is the process of reducing atmospheric molecular nitrogen to ammonia, a biologically useful reduced form incorporated into amino acids and other vital compounds. The ability of fixing atmospheric nitrogen by the nitrogenase enzyme complex is present in restricted prokaryotes (diazotrophs). The other reduction pathways are assimilatory nitrate reduction and dissimilatory nitrate reduction both for conversion to ammonia, and denitrification. Denitrification is a respiration in which nitrate or nitrite is reduced as a terminal electron acceptor under low oxygen or anoxic conditions, producing gaseous nitrogen compounds (N2, NO and N2O) to the atmosphere. The two oxidation pathways are nitrification and anaerobic ammonium oxidation (anammox). Nitrification is the oxidation of ammonia (NH3) with oxygen into nitrite followed by the oxidation of nitrite into nitrate. The first step is performed by ammonia-oxidizing microorganisms (e.g., Nitrosomonas and Nitrosococcus) and the second step by nitrite-oxidizing microorganisms (e.g., Nitrobacter). Anammox is a biochemical process of oxidizing ammonium (NH4+) into dinitrogen gas (N2) using nitrite as an electron acceptor. It occurs in the anammoxosome, a membrane bound compartment inside the cytoplasm, of anammox bacteria (e.g., Planctomycetes).

Denitrification, nitrate => nitrogen (module M00529, partly present):
Step 1: Nitrate <=> Nitrite. Nitrite + Acceptor + H2O <=> Nitrate + Reduced acceptor (R00798, EC 1.7.99.-). Catalysed by nitrate reductase / nitrite oxidoreductase, alpha subunit: LVC68_02070; nitrate reductase / nitrite oxidoreductase, beta subunit: narH (LVC68_02075); nitrate reductase gamma subunit: narI (LVC68_02085).
Step 2: Nitrite => Nitric oxide. Nitric oxide + H2O + Ferricytochrome c <=> Nitrite + Ferrocytochrome c + H+ (R00783, EC 1.7.2.1). Catalysed by nitrite reductase (NO-forming) / hydroxylamine reductase: LVC68_16570. Alternatively: Nitric oxide + H2O + Oxidized azurin <=> Nitrite + Reduced azurin + H+ (R00785, EC 1.7.2.1). Catalysed by nitrite reductase (NO-forming) / hydroxylamine reductase: LVC68_16570.
Step 3: Nitric oxide => Nitrous oxide. 2 Nitric oxide + 2 Ferrocytochrome c + 2 H+ <=> Nitrous oxide + 2 Ferricytochrome c + H2O (R00294, EC 1.7.2.5). Catalysed by nitric oxide reductase subunit C: LVC68_05275; nitric oxide reductase subunit B: LVC68_00470, LVC68_05280.
Step 4: Nitrous oxide => Nitrogen. Reaction R02804. No gene is listed for this step.

Further reactions:
Nitrate => Nitrite. Nitrate + Hydroquinone <=> Nitrite + Quinone + H2O (R09497, EC 1.7.5.1). Catalysed by nitrate reductase / nitrite oxidoreductase, alpha subunit: LVC68_02070; nitrate reductase / nitrite oxidoreductase, beta subunit: narH; nitrate reductase gamma subunit: narI.
Ammonia => L-Glutamine. ATP + L-Glutamate + Ammonia <=> ADP + Orthophosphate + L-Glutamine (R00253, EC 6.3.1.2). Catalysed by glutamine synthetase: glnA (LVC68_10685).
L-Glutamate <=> Ammonia. L-Glutamate + NAD+ + H2O <=> 2-Oxoglutarate + Ammonia + NADH + H+ (R00243, EC 1.4.1.3). Catalysed by glutamate dehydrogenase (NAD(P)+): LVC68_00610.
L-Glutamate <=> Ammonia. L-Glutamate + NADP+ + H2O <=> 2-Oxoglutarate + Ammonia + NADPH + H+ (R00248, EC 1.4.1.3, 1.4.1.4). Catalysed by glutamate dehydrogenase (NAD(P)+): LVC68_00610; glutamate dehydrogenase (NADP+): gdhA (LVC68_04575).
CO2 => HCO3-. HCO3- + H+ <=> CO2 + H2O (R10092, EC 4.2.1.1). Catalysed by carbonic anhydrase: LVC68_02095, LVC68_09210, can (LVC68_14765).
HCO3- + Cyanate => Carbamate. Cyanate + H+ + HCO3- <=> CO2 + Carbamate (R03546, EC 4.2.1.104). Catalysed by cyanate lyase: cynS (LVC68_04030).
Hydroxylamine => Ammonia. Ammonia + NAD+ + H2O <=> Hydroxylamine + NADH + H+ (R00143, EC 1.7.99.1). Catalysed by nitrite reductase (NO-forming) / hydroxylamine reductase: LVC68_16570.
2-Nitropropane => Nitrite. Ethylnitronate + Oxygen + Reduced FMN <=> Acetaldehyde + Nitrite + FMN + H2O (R00025, EC 1.13.12.16). Catalysed by nitronate monooxygenase: LVC68_00880, LVC68_06230, LVC68_15160.

Other genes on the map:
LVC68_02060: NarK/NasA family nitrate transporter [K02575]
LVC68_02065: NarK family nitrate/nitrite MFS transporter [K02575]
